Pathway: Flagellar assembly - Vibrio atlanticus
KEGG pathway vsp02040
Organism: Vibrio atlanticus (Prokaryotes > Bacteria > other Gammaproteobacteria > Vibrio)
Genes are placed on KEGG's reference pathway by orthology. The organism may not use every step.
Class: Cellular Processes > Cell motility

Genes
VS_0822: Flagellar hook-basal body complex protein fliE [K02408]
VS_0823: Flagellar M-ring protein [K02409]
VS_0824: Flagellar motor switch protein fliG [K02410]
VS_0825: Flagellar assembly protein fliH [K02411]
VS_0826: Flagellum-specific ATP synthase [K02412; EC 7.4.2.8]
VS_0827: Flagellar fliJ protein [K02413]
VS_0828: Polar flagellar hook-length control protein FliK [K02414]
VS_0829: polar flagellar protein FliL [K02415]
VS_3015: putative flagellar protein FliL [K02415]
VS_0830: Flagellar motor switch protein fliM [K02416]
VS_0831: Flagellar motor switch protein fliN [K02417]
VS_0832: polar flagellar assembly protein FliO [K02418]
VS_0833: Flagellar biosynthetic protein fliP [K02419]
VS_0834: Flagellar biosynthetic protein fliQ [K02420]
VS_0835: Flagellar biosynthetic protein fliR [K02421]
VS_0837: Flagellar biosynthesis protein flhA [K02400]
VS_0836: Flagellar biosynthetic protein flhB [K02401]
VS_0798: Flagellar basal body P-ring biosynthesis protein FlgA [K02386]
VS_0801: Flagellar basal body protein FlgB [K02387]
VS_0802: Polar flagellar FlgC [K02388]
VS_0803: Flagellar hook capping protein FlgD [K02389]
VS_0804: Flagellar hook protein flgE [K02390]
VS_0805: Flagellar basal-body rod protein flgF [K02391]
VS_0806: Flagellar basal-body rod protein flgG [K02392]
VS_0807: Flagellar L-ring protein precursor [K02393]
VS_0808: Flagellar P-ring protein precursor [K02394]
VS_0809: Peptidoglycan hydrolase flgJ [K02395]
VS_0810: flagellar hook-associated protein FlgK [K02396]
VS_0811: flagellar hook-associated protein FlgL [K02397]
VS_0793: hypothetical protein [K24344]
VS_0794: Conserved hypothetical protein [K09860]
VS_0792: hypothetical protein [K24343]
VS_0276: Sodium-type polar flagellar protein motX [K21217]
VS_0968: Sodium type flagellar protein MotY precursor [K21218]
VS_0812: Flagellin core protein A [K02406]
VS_0813: Polar flagellin B [K02406]
VS_0814: Flagellin C [K02406]
VS_2293: polar flagellin [K02406]
VS_2294: Bacterial flagellin N-terminus [K02406]
VS_0816: flagellar hook-associated protein FlaH [K02407]
VS_0818: flagellin-specific chaperone FlaJ [K02422]
VS_2403: flagellar motor protein [K02556]
VS_2402: Flagellar motor protein [K02557]
VS_0797: Polar flagellar FlgM homolog [K02398]
VS_0795: Polar flagellar FlgN homolog [K02399]
VS_0397: RNA polymerase sigma factor rpoD (Sigma-70) [K03086]
VS_0819: Polar flagellar protein FlaK [K10941]
VS_2757: RNA polymerase sigma-54 factor [K03092]
VS_0821: FlaM [K10943]
VS_0840: RNA polymerase sigma factor for flagellar operon [K02405]
